# Sulfur relay system - Bacillus velezensis YAU B9601-Y2
KEGG pathway bya04122
Organism: Bacillus velezensis YAU B9601-Y2 (Prokaryotes > Bacteria > Bacilli > Bacillus)
Genes are placed on KEGG's reference pathway by orthology. The organism may not use every step.
Class: Genetic Information Processing > Folding, sorting and degradation

Ubiquitin and ubiquitin-like proteins (Ubls) are signalling messengers that control many cellular functions, such as cell proliferation, apoptosis, and DNA repair. It is suggested that Ub-protein modification evolved from prokaryotic sulfurtransfer systems. Molybdenum cofactor (Moco) and thiamin are sulfur-containing cofactors whose biosynthesis includes a key sulfur transfer step that uses unique sulfur carrier proteins, MoaD and ThiS. Ubiquitin, MoaD, and ThiS are all structurally related proteins whose C-termini are activated through adenylation by homologous E1-like enzymes. s2T biosynthesis may share similar chemistry with Moco and thiamin synthesis. In Saccharomyces cerevisiae, Urm1 and Uba4 function as part of a ubl protein conjugation system, though they have sequence homology to bacterial sulfur-transfer enzymes and the ability to function in sulfur transfer.

## Interactions and regulation (reference wiring, genes placed by orthology)
* Key: -> activation, -| inhibition, => induced expression, =| repressed expression, --- binding, -+- dissociation, ..> indirect effect, -/- lost interaction, ... state change.
* nifZ/yrvO/nifS -> yrkI
* moaD --- moeB/BANAU_3910 [moeZR]
* moaD -> moaE
* nifZ/yrvO/nifS -> moeB/BANAU_3910 [moeZR]
* nifZ/yrvO/nifS -> thiI
* thiI --- thiF
* thiS -> thiF

## Genes
* nifZ (BANAU_2870): cysteine desulfurase [K04487; EC 2.8.1.7]
* yrvO (BANAU_2671): cysteine desulfurase [K04487; EC 2.8.1.7]
* nifS (BANAU_2703): cysteine desulfurase [K04487; EC 2.8.1.7]
* yrkI (BANAU_0460): Sulfurtransferase [K04085; EC 2.8.1.-]
* mnmA (BANAU_2670): tRNA-specific 2-thiouridylase MnmA [K00566; EC 2.8.1.13]
* moaE (BANAU_1342): Molybdopterin-converting factor subunit 2 Molybdopterin synthase subunit 2 [K03635; EC 2.8.1.12]
* moaA (BANAU_3576): Molybdenum cofactor biosynthesis protein A [K03639; EC 4.1.99.22]
* moaD (BANAU_1343): Molybdopterin-converting factor subunit 1 Molybdopterin synthase subunit 1 [K03636]
* moeB (BANAU_1339): Molybdenum cofactor synthesis protein 3 [K21029; EC 2.7.7.80]
* BANAU_3910: Molybdenum cofactor synthesis protein 3 [K21147; EC 2.7.7.80, 2.7.7.-, 2.8.1.11, 2.8.1.-]
* moaC (BANAU_0554): Molybdenum cofactor biosynthesis protein C [K03637; EC 4.6.1.17]
* moaB (BANAU_2857): putative competence-damage inducible protein [K03638; EC 2.7.7.75]
* thiI (BANAU_2869): putative thiamine biosynthesis protein thiI [K03151; EC 2.8.1.4]
* thiS (BANAU_1075): Thiazole biosynthesis protein thiG [K03154]
* thiF (BANAU_1077): thiamine/molybdopterin biosynthesis ThiF/MoeB-like protein [K03148; EC 2.7.7.73]
